A KEGG organism pathway
Organism: Methyloradius palustris (Prokaryotes > Bacteria > Betaproteobacteria > Methyloradius)
Projected from a reference pathway through KEGG orthologs, so not all of it need apply to this organism.
Only part of this genome's gene assignments is listed here.

[Reactions]
  Malonyl-CoA + Acyl-carrier protein => Malonyl-[acyl-carrier protein]. Malonyl-CoA + Acyl-carrier protein <=> CoA + Malonyl-[acyl-carrier protein] (R01626, EC 2.3.1.39). Catalysed by [acyl-carrier-protein] S-malonyltransferase: fabD (ZMTM_13180).
  Apo-[acyl-carrier protein] => Acyl-carrier protein. CoA + Apo-[acyl-carrier protein] <=> Adenosine 3',5'-bisphosphate + Acyl-carrier protein (R01625, EC 2.7.8.7). Catalysed by holo-[acyl-carrier protein] synthase: acpS (ZMTM_18710).

The pathway described above: Mycolic acid biosynthesis - Methyloradius palustris
KEGG pathway mpau00074
Class: Metabolism > Lipid metabolism
